# Amino acid metabolism > amino acid degradation > branched-chain amino acids > leucine > hydroxymethylglutaryl-CoA lyase

Organism: Beta vulgaris subsp. vulgaris
Source: MapMan bin assignment (MapMan store resource 534)

Genes assigned to this bin (2):
- bv4_073980_anes
- bv3_063160_uyto

Identifier: 4.6.7.5.2
Parent bin: Amino acid metabolism > amino acid degradation > branched-chain amino acids > leucine
